A KEGG organism pathway
Organism: Olleya aquimaris (Prokaryotes > Bacteria > Bacteroidota > Olleya)
Projected from a reference pathway through KEGG orthologs, so not all of it need apply to this organism.

## Reaction sequence 1 (genes listed for only part of it)
1) L-Tyrosine <=> 3-(4-Hydroxyphenyl)pyruvate. L-Tyrosine + 2-Oxoglutarate <=> 3-(4-Hydroxyphenyl)pyruvate + L-Glutamate (R00734, EC 2.6.1.1, 2.6.1.9). Catalysed by aspartate aminotransferase: DZC78_12690, DZC78_13515; histidinol-phosphate aminotransferase: hisC (DZC78_01820).
2) 3-(4-Hydroxyphenyl)pyruvate => Homogentisate. 3-(4-Hydroxyphenyl)pyruvate + Oxygen <=> Homogentisate + CO2 (R02521, EC 1.13.11.27). Catalysed by 4-hydroxyphenylpyruvate dioxygenase: hppD (DZC78_08990).
3) Homogentisate => 4-Maleylacetoacetate. Homogentisate + Oxygen <=> 4-Maleylacetoacetate (R02519, EC 1.13.11.5). Catalysed by homogentisate 1,2-dioxygenase: DZC78_08995.
4) 4-Maleylacetoacetate => 4-Fumarylacetoacetate. Reaction R03181. No gene is listed for this step.
5) 4-Fumarylacetoacetate => Acetoacetate + Fumarate. Acetoacetate + Fumarate <=> 4-Fumarylacetoacetate + H2O (R01364, EC 3.7.1.2). Catalysed by fumarylacetoacetase: fahA (DZC78_00410).

## Further reactions
- 5-Carboxymethyl-2-hydroxymuconate <=> 5-Carboxy-2-oxohept-3-enedioate (R04379, EC 5.3.3.10). Catalysed by 5-carboxymethyl-2-hydroxymuconate isomerase: DZC78_10840.
- L-Tyrosine => 3,4-Dihydroxy-L-phenylalanine. L-Tyrosine + Oxygen <=> 3,4-Dihydroxy-L-phenylalanine + H2O (R00731, EC 1.14.18.1). Catalysed by tyrosinase: DZC78_02650.
- 5,6-Dihydroxyindole => Indole-5,6-quinone. 2 5,6-Dihydroxyindole + Oxygen <=> 2 Indole-5,6-quinone + 2 H2O (R04884, EC 1.14.18.1). Catalysed by tyrosinase: DZC78_02650.
- 3-Fumarylpyruvate => Pyruvate + Fumarate. 3-Fumarylpyruvate + H2O <=> Fumarate + Pyruvate (R01085, EC 3.7.1.20). Catalysed by fumarylpyruvate hydrolase: DZC78_03585.
- L-Tyrosine => Dopaquinone. 3,4-Dihydroxy-L-phenylalanine + L-Tyrosine + Oxygen <=> Dopaquinone + 3,4-Dihydroxy-L-phenylalanine + H2O (R02078, EC 1.14.18.1). Catalysed by tyrosinase: DZC78_02650.
- Succinate semialdehyde => Succinate. Succinate semialdehyde + NAD+ + H2O <=> Succinate + NADH + H+ (R00713, EC 1.2.1.16). Catalysed by succinate-semialdehyde dehydrogenase / glutarate-semialdehyde dehydrogenase: DZC78_01965, DZC78_05820.
- Succinate semialdehyde => Succinate. Succinate semialdehyde + NADP+ + H2O <=> Succinate + NADPH + H+ (R00714, EC 1.2.1.16, 1.2.1.79). Catalysed by succinate-semialdehyde dehydrogenase / glutarate-semialdehyde dehydrogenase: DZC78_01965, DZC78_05820.

Name of this pathway: Tyrosine metabolism - Olleya aquimaris
KEGG pathway oaq00350
Class: Metabolism > Amino acid metabolism
